Organism: Bos taurus

Receptors in cell-cell communication lists:
1. PLXNB2: listed by ConnectomeDB2025; inferred from the human pair; PMID 21122816

Ligand: SEMA4G